Glycerol degradation via glycerol kinase pathway in Agrobacterium tumefaciens

Class: Polyol metabolism. Proteins placed by automatic annotation (unreviewed entries).

Sub-pathway: sn-glycerol 3-phosphate from glycerol
Step 1 of 1: glycerol kinase (EC 2.7.1.30). Genes: glpK (RU07_09500, A0A0D0K353)
  glycerol + ATP = sn-glycerol 3-phosphate + ADP + H(+) [RHEA:21644]
